Peptidoglycan biosynthesis in Alistipes [Bacteroidales] bacterium 55 9 (metagenomic species pangenome msp_0636)
Subsystem of Gut microbiome atlas model msp_0636, a genome-scale metabolic model of Alistipes [Bacteroidales] bacterium 55 9 (metagenomic species pangenome msp_0636). It holds 8 reactions.
The model file names no subsystems; reactions are grouped by the subsystem or pathway that their identifiers have in BiGG, VMH, KEGG or MetaCyc, so a group may be only a fragment of its pathway.

1. UDP-N-acetylmuramoyl-L-alanyl-D-glutamyl-L-lysine:alanyl-D-alanine (rxn03140), EC 6.3.2.10
   ATP + Ala-Ala + UDP-N-acetylmuramoyl-L-alanyl-D-glutamyl-L-lysine -> ADP + Phosphate + H+ + UDP-N-acetylmuramoyl-L-alanyl-D-glutamyl-L-lysyl-D-alanyl-D-alanine  (cytosol)

2. UDP-N-acetylmuramoyl-L-alanyl-D-glutamyl-L-lysine:alanyl-D-alanine (rxn03141), EC 6.3.2.10
   ATP + Ala-Ala + UDP-N-acetylmuramoyl-L-alanyl-gamma-D-glutamyl-L-lysine -> ADP + Phosphate + H+ + UDPMurAc(oyl-L-Ala-D-gamma-Glu-L-Lys-D-Ala-D-Ala)  (cytosol)

3. UDPMurAc(oyl-L-Ala-D-gamma-Glu-L-Lys-D-Ala-D-Ala):undecaprenyl- (rxn03903), EC 2.7.8.13
   Undecaprenylphosphate + UDPMurAc(oyl-L-Ala-D-gamma-Glu-L-Lys-D-Ala-D-Ala) <-> UMP + MurAc(oyl-L-Ala-D-gamma-Glu-L-Lys-D-Ala-D-Ala)-diphospho- undecaprenol  (cytosol)

4. UDPMurAc(oyl-L-Ala-D-gamma-Glu-L-Lys-D-Ala-D-Ala):undecaprenyl- (rxn03904), EC 2.7.8.13
   Undecaprenylphosphate + UDP-N-acetylmuramoyl-L-alanyl-D-glutamyl-6-carboxy-L-lysyl-D-alanyl- D-alanine <-> UMP + Undecaprenyl-diphospho-N-acetylmuramoyl-L-alanyl-D-glutamyl-meso-2-6-diaminopimeloyl-D-alanyl-D-alanine  (cytosol)

5. UDP-N-acetylglucosamine-N-acetylmuramyl-(pentapeptide)pyrophosphoryl-undecaprenol N-acetylglucosamine transferase (rxn03408), EC 2.4.1.227
   UDP-N-acetylglucosamine + Undecaprenyl-diphospho-N-acetylmuramoyl-L-alanyl-D-glutamyl-meso-2-6-diaminopimeloyl-D-alanyl-D-alanine <-> UDP + Undecaprenyl-diphospho-N-acetylmuramoyl--N-acetylglucosamine-L-ala-D-glu-meso-2-6-diaminopimeloyl-D-ala-D-ala  (cytosol)

6. UDP-N-acetylglucosamine-N-acetylmuramyl-(pentapeptide)pyrophosphoryl-undecaprenol N-acetylglucosamine transferase (rxn03933), EC 2.4.1.227
   UDP-N-acetylglucosamine + MurAc(oyl-L-Ala-D-gamma-Glu-L-Lys-D-Ala-D-Ala)-diphospho- undecaprenol <-> UDP + Undecaprenyl-diphospho-N-acetylmuramoyl-(N-acetylglucosamine)-L-alanyl-gamma-D-glutamyl-L-lysyl-D-alanyl-D-alanine  (cytosol)

7. Undecaprenyl-diphospho-N-acetylmuramoyl-(N-acetylglucosamine)- (rxn03407), EC 6.3.1.2
   ATP + NH3 + Undecaprenyl-diphospho-N-acetylmuramoyl-(N-acetylglucosamine)-L-alanyl-gamma-D-glutamyl-L-lysyl-D-alanyl-D-alanine -> ADP + Phosphate + H+ + Undecaprenyl-diphospho-N-acetylmuramoyl-(N-acetylglucosamine)-L-alanyl-D-isoglutaminyl-L-lysyl-D-alanyl-D-alanine  (cytosol)

8. Undecaprenyl-diphosphate phosphohydrolase (rxn03901), EC 3.6.1.27
   H2O + Bactoprenyl diphosphate -> Phosphate + H+ + Undecaprenylphosphate  (cytosol)